AMP biosynthesis via de novo pathway in Photobacterium ganghwense

Class: Purine metabolism. Proteins placed by automatic annotation (unreviewed entries).

Sub-pathway: AMP from IMP
Step 1 of 2: adenylosuccinate synthase (EC 6.3.4.4). Genes: purA (ABT57_24285, A0A0J1GWL4), purA (ABT57_22960, A0A0J1JRI9)
  IMP + L-aspartate + GTP = N(6)-(1,2-dicarboxyethyl)-AMP + GDP + phosphate + 2 H(+) [RHEA:15753]
Step 2 of 2: adenylosuccinate lyase (EC 4.3.2.2). Genes: ABT57_04790 (A0A0J1K8U1)
  N(6)-(1,2-dicarboxyethyl)-AMP = fumarate + AMP [RHEA:16853]
  (2S)-2-[5-amino-1-(5-phospho-beta-D-ribosyl)imidazole-4-carboxamido]succinate = 5-amino-1-(5-phospho-beta-D-ribosyl)imidazole-4-carboxamide + fumarate [RHEA:23920]
